Pathway: Mismatch repair - Ostreococcus tauri
KEGG pathway ota03430
Organism: Ostreococcus tauri (Eukaryotes > Plants > Green algae > Mamiellophyceae)
The steps and any description are KEGG's general ones. This genome's genes are matched to them by orthology.
Class: Genetic Information Processing > Replication and repair

[Genes]
OT_ostta10g02820: P-loop containing nucleoside triphosphate hydrolase [K07456]
OT_ostta06g03990: DNA mismatch repair protein Pms1/Mlh2 [K10858]
OT_ostta13g02280: Ribosomal protein S5 domain 2-type fold,subgroup [K08734]
OT_ostta06g02640: DNA mismatch repair protein MutS-homologue MSH6 [K08737]
OT_ostta10g02100: DNA mismatch repair protein, MSH2 [K08735]
OT_ostta04g02050: DNA mismatch repair protein MutS-like,N-terminal [K08736]
OT_ostta02g00500: P-loop containing nucleoside triphosphate hydrolase [K10754]
OT_ostta09g00990: P-loop containing nucleoside triphosphate hydrolase [K10755]
OT_ostta12g02485: P-loop containing nucleoside triphosphate hydrolase [K10755]
OT_ostta05g00150: P-loop containing nucleoside triphosphate hydrolase [K10756]
OT_ostta02g00555: P-loop containing nucleoside triphosphate hydrolase [K10756]
OT_ostta06g02890: Proliferating cell nuclear antigen,PCNA,N-terminal [K04802]
OT_ostta01g04740: Helix-hairpin-helix motif, class 2 [K10746; EC 3.1.-.-]
OT_ostta16g01750: 5'-3' exonuclease, C-terminal domain [K10746; EC 3.1.-.-]
OT_ostta15g01090: Replication factor-A protein 1, N-terminal [K07466]
OT_ostta18g01440: Replication factor A, C-terminal [K07466]
OT_ostta13g01140: Replication protein A, C-terminal [K10739]
OT_ostta07g02710: Nucleic acid-binding, OB-fold [K10740]
OT_ostta02g03430: DNA-directed DNA polymerase, family B, pol2 [K02327; EC 2.7.7.7]
OT_ostta12g00110: DNA polymerase alpha/epsilon, subunit B [K02328]
OT_ostta07g02610: DNA polymerase delta, subunit 4 [K03505]
OT_ostta10g00640: DNA ligase, ATP-dependent, conserved site [K10747; EC 6.5.1.1, 6.5.1.6, 6.5.1.7]
